One subsystem of EMBL GEMs Criblamydia sequanensis CRIB 18, a genome-scale metabolic model of Criblamydia sequanensis CRIB 18: 9 reactions and 7 genes.
The model file names no subsystems; reactions are grouped by the subsystem or pathway that their identifiers have in BiGG, VMH, KEGG or MetaCyc, so a group may be only a fragment of its pathway.

1. Acetate kinase, EC 2.7.2.15
   Acetate + ATP <=> Acetyl phosphate + ADP  (cytosol)
   Genes: WP_041016957.1

2. Phosphotransacetylase, EC 2.3.1.8
   Acetyl-CoA + Phosphate <=> Acetyl phosphate + CoA  (cytosol)
   Genes: WP_053331783.1

3. Acetyl-CoA synthetase, EC 6.2.1.1
   Acetate + ATP + CoA => Acetyl-CoA + AMP + Diphosphate  (cytosol)
   Genes: WP_041016882.1

4. Aldose reductase (acetol)
   Acetol + H+ + NADPH => (S)-Propane-1,2-diol + NADP+  (cytosol)

5. Lactate racemase, EC 5.1.2.1
   L-Lactate <=> D-Lactate  (cytosol)

6. Sodium transport out via ABC system, EC 3.6.3.15, 3.6.3.7
   ATP [cytosol] + H2O [cytosol] + Sodium [cytosol] => ADP [cytosol] + H+ [cytosol] + Phosphate [cytosol] + Sodium [extracellular space]
   Genes: WP_041018776.1 and WP_079978062.1

7. Pyruvate decarboxylase, EC 4.1.1.1
   H+ + Pyruvate => Acetaldehyde + CO2  (cytosol)
   Genes: WP_053331982.1

8. Alcohol dehydrogenase  reverse rxn  acetaldehyde   ethanol, EC 1.1.1.71
   Acetaldehyde + H+ + NADH => Ethanol + NAD+  (cytosol)
   Genes: WP_041018392.1

9. Alcohol dehydrogenase (ethanol), EC 1.1.1.71
   Ethanol + NAD+ <=> Acetaldehyde + H+ + NADH  (cytosol)
   Genes: WP_041018392.1

Subsystem: Pyruvate metabolism